# L-dopachrome tautomerase (DCT, UniProt Q9XSZ0)

Organism: Bos taurus
EC: 5.3.3.12

## Function
Catalyzes the conversion of L-dopachrome into 5,6-dihydroxyindole-2-carboxylic acid (DHICA). Involved in regulating eumelanin and phaeomelanin levels.

## Reactions catalysed
L-Dopachrome => 5,6-Dihydroxyindole-2-carboxylic acid